Organism: Mus musculus
Category: Protein Pathway / Protein/Peptide Hormone-Mediated; Developmental Signaling; Neurological Signaling; Kinase Signaling; Gene Regulatory; Cellular Response

## Reactions and transport
1. Transport: Calcium [Cytoplasm] => Calcium [Endoplasmic Reticulum]

## Regulation
[Phosphate:Transcription factor AP-1] activates (+) Lutropin subunit beta (Lhb)
[Phosphate:Mitogen-activated protein kinase 8] activates (+) [Phosphate:Transcription factor AP-1]
[Phosphate:Dual specificity mitogen-activated protein kinase kinase 7] activates (+) [Phosphate:Mitogen-activated protein kinase 8]
[Phosphate:Transcription factor AP-1] activates (+) Follitropin subunit beta (Fshb)
[Phosphate:Transcription factor AP-1] activates (+) Glycoprotein hormones alpha chain (Cga)
Growth factor receptor-bound protein 2 activates (+) Son of sevenless homolog 1
Epidermal growth factor receptor (Egfr) activates (+) Growth factor receptor-bound protein 2
Voltage-dependent L-type calcium channel activates (+) Protein kinase C complex (Prkcb, Prkca)
Calcium activates (+) Voltage-dependent L-type calcium channel
DG activates (+) Protein kinase C complex (Prkcb, Prkca)
1-phosphatidylinositol 4,5-bisphosphate phosphodiesterase beta1 activates (+) DG
Son of sevenless homolog 1 activates (+) GTPase HRas (Hras)
Proheparin-binding EGF-like growth factor (Hbegf) activates (+) Epidermal growth factor receptor (Egfr)
MMP2-MMP14 (Mmp2, Mmp14) activates (+) Proheparin-binding EGF-like growth factor (Hbegf)
Protein kinase C complex (Prkcb, Prkca) activates (+) Voltage-depenent L-type calcium channel
Phospholipase D1 (Pld1) activates (+) Phosphatidic Acid
Cytosolic phospholipase A2 beta (Pla2g4b) activates (+) Arachidonic acid
Guanine nucleotide-binding protein alpha activates (+) Adenylate cyclase type 1 (Adcy1)
1-phosphatidylinositol 4,5-bisphosphate phosphodiesterase beta1 activates (+) IP3
Guanine nucleotide-binding protein subunit alpha-11 (Gna11) activates (+) 1-phosphatidylinositol 4,5-bisphosphate phosphodiesterase beta1
cAMP activates (+) cAMP-dependent protein kinase catalytic subunit alpha (Prkaca)
Adenylate cyclase type 1 (Adcy1) activates (+) cAMP
Calmodulin-like protein 6 activates (+) Ternary complex (LRRC7, CAMK2a, ACTN4) (Camk2a, Actn4, Lrrc7)
Calcium activates (+) Calmodulin-like protein 6
IP3 activates (+) Inositol 1,4,5-trisphosphate receptor type 1 (Itpr1)
Protein kinase C complex (Prkcb, Prkca) activates (+) [RAF proto-oncogene serine/threonine-protein kinase:Phosphate]
[Dual specificity mitogen-activated protein kinase kinase 3:Phosphate] activates (+) [Mitogen-activated protein kinase 14:Phosphate]
[Phosphate:Mitogen-activated protein kinase 1] activates (+) [Phosphate:Early growth response protein 1:ELK1]
[Dual specificity mitogen-activated protein kinase kinase 1:Phosphate] activates (+) [Phosphate:Mitogen-activated protein kinase 1]
[RAF proto-oncogene serine/threonine-protein kinase:Phosphate] activates (+) [Dual specificity mitogen-activated protein kinase kinase 1:Phosphate]
GTPase HRas (Hras) activates (+) [RAF proto-oncogene serine/threonine-protein kinase:Phosphate]
Mitogen-activated protein kinase kinase kinase 1 (Map3k1) activates (+) [Phosphate:Dual specificity mitogen-activated protein kinase kinase 7]
[Phosphate:Early growth response protein 1:ELK1] activates (+) Follitropin subunit beta (Fshb)
[Phosphate:Early growth response protein 1:ELK1] activates (+) Glycoprotein hormones alpha chain (Cga)
[Phosphate:Early growth response protein 1:ELK1] activates (+) Lutropin subunit beta (Lhb)
Proto-oncogene tyrosine-protein kinase Src activates (+) Cell division control protein 42 homolog (Cdc42)
Gonadotropin-releasing hormone receptor (Gnrhr) activates (+) Guanine nucleotide-binding protein alpha
Gonadotropin-releasing hormone receptor (Gnrhr) activates (+) Guanine nucleotide-binding protein subunit alpha-11 (Gna11)
Progonadoliberin-1 (Gnrh1) activates (+) Gonadotropin-releasing hormone receptor (Gnrhr)
Cell division control protein 42 homolog (Cdc42) activates (+) Mitogen-activated protein kinase kinase kinase 1 (Map3k1)
[Cyclic AMP-dependent transcription factor ATF-4:Phosphate] activates (+) Glycoprotein hormones alpha chain (Cga)
[Cyclic AMP-dependent transcription factor ATF-4:Phosphate] activates (+) Lutropin subunit beta (Lhb)
[Cyclic AMP-dependent transcription factor ATF-4:Phosphate] activates (+) Follitropin subunit beta (Fshb)
cAMP-dependent protein kinase catalytic subunit alpha (Prkaca) activates (+) [Cyclic AMP-dependent transcription factor ATF-4:Phosphate]
Mitogen-activated protein kinase kinase kinase 2 (Map3k2) activates (+) [Dual specificity mitogen-activated protein kinase kinase 3:Phosphate]

## Proteins
Cyclic AMP-dependent transcription factor ATF-4 (Atf4, Q61906); Inositol 1,4,5-trisphosphate receptor type 1 (Itpr1, Q99LG5); 1-phosphatidylinositol 4,5-bisphosphate phosphodiesterase beta-1 (Plcb1, Q9Z2T5); Protein kinase C alpha type (Prkca, P20444); Cytosolic phospholipase A2 beta (Pla2g4b, P0C871); Protein kinase C beta type (Prkcb, F2Z441); Adenylate cyclase type 1 (Adcy1, Q5SS89); Dual specificity mitogen-activated protein kinase kinase 7 (Map2k7, Q9R1Z6); Mitogen-activated protein kinase 10 (Mapk10, Q9R0U6); Transcription factor AP-1 (Jun, P05627); Epidermal growth factor receptor (Egfr, Q01279); Proheparin-binding EGF-like growth factor (Hbegf, Q06186); 72 kDa type IV collagenase (Mmp2, P33434); Matrix metalloproteinase-14 (Mmp14, Q8BTX2); Leucine-rich repeat-containing protein 7 (Lrrc7, Q80TE7); Calcium/calmodulin-dependent protein kinase type II subunit alpha (Camk2a, Q6ZWN4); Glycoprotein hormones alpha chain (Cga, Q5M8P4); Mitogen-activated protein kinase 1 (Mapk1, Q3V1U6); Follitropin subunit beta (Fshb, Q60687); ETS domain-containing protein Elk-1 (Elk1, Q3V1M9); Progonadoliberin-1 (Gnrh1, P13562); Lutropin subunit beta (Lhb, Q60844); Alpha-actinin-4 (Actn4, P57780); Gonadotropin-releasing hormone receptor (Gnrhr, Q61611); GTPase HRas (Hras, Q811B9); Cell division control protein 42 homolog (Cdc42, Q8BQ51); Early growth response protein 1 (Egr1, Q61777); Mitogen-activated protein kinase kinase kinase 1 (Map3k1, Q9R256); Endophilin-A3 (Sh3gl3, Q62421); Mitogen-activated protein kinase kinase kinase 2 (Map3k2, Q61083); Receptor-interacting serine/threonine-protein kinase 4 (Ripk4, Q9ERK0); Ras-GEF domain-containing family member 1B (Rasgef1b, Q8JZL7); Mitogen-activated protein kinase 14 (Mapk14, Q9QZ80); Calmodulin-3 (Calm3, P0DP28); Dual specificity mitogen-activated protein kinase kinase 3 (Map2k3, Q91VX1); cAMP-dependent protein kinase catalytic subunit alpha (Prkaca, Q9JID0); Phospholipase D1 (Pld1, O35911); Neuronal proto-oncogene tyrosine-protein kinase Src (Src, Q2M4I4); Guanine nucleotide-binding protein subunit alpha-11 (Gna11, Q61939); Dual specificity mitogen-activated protein kinase kinase 1 (Map2k1, P31938)

## Metabolites
Arachidonic acid; Calcium; DG; IP3; Phosphate; Phosphatidic Acid; cAMP

## Description
Gonadotropin-releasing hormone (GnRH), a hypothalamic neuropeptide, is a main regulator of male and female reproductive function in mammals. GnRH is required for reproduction. GnRH is secreted from the hypothalamus and acts on G-protein coupled receptors in the anterior pituitary. GnRH regulates the production and release of luteinizing hormone (LH) and follicle-stimulating hormone (FSH) gonadotropins, controlling gametogenesis and steroidogenesis. Activated phospholipase C activates IP3 to release intracellular calcium from the endoplasmic reticulum thereby increasing cytoplasmic calcium. Diacylglycerol is also activated by phospholipase C to stimulate the PKC pathway. The PKC pathway leads to the activation of epidermal growth factor (EGF) receptor and mitogen-activated protein kinases (MAPKs), extracellular-signal-regulated kinase (ERK), Jun N-terminal kinase (JNK) and p38 MAPK. MAPKs are activated and translocate to the nucleus causing the transcription of gonadotropin genes. GnRH also activates G proteins causing the activation of adenylyl cyclase to generate cAMP. cAMP stimulates PKA to phosphorylate and activate transcription factors that translocate to the nucleus for gene transcription. GnRH also promotes secretion of metalloproteinases (MMPs) which regulate the transcription of gonadotropin subunit genes and the GnRHR gene via autocrine/paracrine mechanisms. PKC induces the release of activated MMPs that mediate transactivation of epidermal growth factor receptor (EGFR) which may result in the modulation of gonadotropin subunit genes.

## References
PMID 2826231, PMID 3092218, PMID 16141072, PMID 19468303, PMID 9662407, PMID 7816821, PMID 2833513, PMID 3456589

Pathway: GnRH Signaling Pathway (SMP0120901, PW122164)